UMP biosynthesis via de novo pathway in Pseudoselenomonas caprae

Class: Pyrimidine metabolism. Proteins placed by automatic annotation (unreviewed entries).

Sub-pathway: (S)-dihydroorotate from bicarbonate
Step 1 of 3: carbamoyl-phosphate synthase (glutamine-hydrolyzing) (EC 6.3.5.5); glutaminase (EC 3.5.1.2). Genes: carA (FZ041_04605, A0A5D6WTA3)
  hydrogencarbonate + L-glutamine + 2 ATP + H2O = carbamoyl phosphate + L-glutamate + 2 ADP + phosphate + 2 H(+) [RHEA:18633]
  L-glutamine + H2O = L-glutamate + NH4(+) [RHEA:15889]
Step 1 of 3: carbamoyl-phosphate synthase (glutamine-hydrolyzing) (EC 6.3.5.5); carbamoyl-phosphate synthase (ammonia) (EC 6.3.4.16). Genes: carB (FZ041_04600, A0A5D6WNR6)
  hydrogencarbonate + L-glutamine + 2 ATP + H2O = carbamoyl phosphate + L-glutamate + 2 ADP + phosphate + 2 H(+) [RHEA:18633]
  hydrogencarbonate + NH4(+) + 2 ATP = carbamoyl phosphate + 2 ADP + phosphate + 2 H(+) [RHEA:18029]
Step 2 of 3: aspartate carbamoyltransferase (EC 2.1.3.2). Genes: pyrB (FZ041_04615, A0A5D6WN61)
  carbamoyl phosphate + L-aspartate = N-carbamoyl-L-aspartate + phosphate + H(+) [RHEA:20013]
Step 3 of 3: dihydroorotase (EC 3.5.2.3). Genes: pyrC (FZ041_04610, A0A5D6WQV0)
  (S)-dihydroorotate + H2O = N-carbamoyl-L-aspartate + H(+) [RHEA:24296]

Sub-pathway: UMP from orotate
Step 1 of 2: orotate phosphoribosyltransferase (EC 2.4.2.10). Genes: pyrE (FZ041_04580, A0A5D6WP17)
  orotidine 5'-phosphate + diphosphate = orotate + 5-phospho-alpha-D-ribose 1-diphosphate [RHEA:10380]
Step 2 of 2: orotidine-5'-phosphate decarboxylase (EC 4.1.1.23). Genes: pyrF (FZ041_04585, A0A5D6WLV8)
  orotidine 5'-phosphate + H(+) = UMP + CO2 [RHEA:11596]

Not placed at a step:
Member. Genes: pyrD (FZ041_04590, A0A5D6WQH2)
  (S)-dihydroorotate + A = orotate + AH2 [RHEA:18073]
Other members. Genes: pyrK (FZ041_04595, A0A5D6WNE0)
